Cofactor and Prosthetic Group Biosynthesis in Wenyingzhuangia marina DSM 100572
Subsystem of EMBL GEMs Wenyingzhuangia marina DSM 100572, a genome-scale metabolic model of Wenyingzhuangia marina DSM 100572. It holds 107 reactions and 91 genes.
The model file names no subsystems; reactions are grouped by the subsystem or pathway that their identifiers have in BiGG, VMH, KEGG or MetaCyc, so a group may be only a fragment of its pathway.

reaction | equation | compartment | EC | gene rule | PMID
4-amino-4-deoxychorismate synthase | Chorismate + L-Glutamine -> 4-amino-4-deoxychorismate + L-Glutamate | cytosol | 2.6.1.85 | WP_073117851.1 and WP_073118512.1 | -
4-aminobenzoate synthase | 4-amino-4-deoxychorismate -> 4-Aminobenzoate + H+ + Pyruvate | cytosol | 4.1.3.38 | WP_073120359.1 | -
Dihydropteroate synthase | 4-Aminobenzoate + 6-hydroxymethyl-dihydropterin pyrophosphate -> Dihydropteroate + Diphosphate | cytosol | 2.5.1.15 | WP_073122040.1 | -
Dihydrofolate synthase | ATP + Dihydropteroate + L-Glutamate -> ADP + 7,8-Dihydrofolate + H+ + Phosphate | cytosol | 6.3.2.17 | WP_073122656.1 | -
Dihydrofolate reductase | 7,8-Dihydrofolate + H+ + Nicotinamide adenine dinucleotide phosphate - reduced <-> Nicotinamide adenine dinucleotide phosphate + 5,6,7,8-Tetrahydrofolate | cytosol | 1.5.1.3 | WP_084730277.1 | -
1-deoxy-D-xylulose 5-phosphate synthase | Glyceraldehyde 3-phosphate + H+ + Pyruvate -> CO2 + 1-deoxy-D-xylulose 5-phosphate | cytosol | 2.2.1.7 | WP_073117940.1 | -
Pyridoxine 5'-phosphate synthase | 1-deoxy-D-xylulose 5-phosphate + Nicotinamide adenine dinucleotide + O-Phospho-4-hydroxy-L-threonine -> CO2 + H+ + 2 H2O + Nicotinamide adenine dinucleotide - reduced + Pyridoxine 5'-phosphate + Phosphate | cytosol | - | WP_073122429.1 or (WP_073118215.1 and WP_073122429.1) | -
Pyridoxine 5'-phosphate oxidase | O2 + Pyridoxine 5'-phosphate -> Hydrogen peroxide + Pyridoxal 5'-phosphate | cytosol | 1.4.3.5 | WP_073119350.1 | -
D-alanine transaminase | D-Alanine + Pyridoxal 5'-phosphate -> Pyridoxamine 5'-phosphate + Pyruvate | cytosol | - | WP_073119643.1 | -
Hypothetical enyme | H2O + Pyridoxamine 5'-phosphate -> Phosphate + Pyridoxamine | cytosol | 3.1.3.74 | - | -
Pyridoxamine 5'-phosphate oxidase | H2O + O2 + Pyridoxamine 5'-phosphate -> Hydrogen peroxide + Ammonium + Pyridoxal 5'-phosphate | cytosol | 1.4.3.5 | WP_073119350.1 | -
Alanine transaminase | L-Alanine + Pyridoxal 5'-phosphate -> Pyridoxamine 5'-phosphate + Pyruvate | cytosol | - | WP_073119643.1 | -
Pyridoxal 5-phosphate phosphatase | H2O + Pyridoxal 5'-phosphate -> Phosphate + Pyridoxal | cytosol | 3.1.3.74 | WP_073119646.1 or WP_073121777.1 | -
Pyridoxal kinase | ATP + Pyridoxal -> ADP + H+ + Pyridoxal 5'-phosphate | cytosol | 2.7.1.35 | - | -
Pyridoxine 5-phosphate phosphatase | H2O + Pyridoxine 5'-phosphate -> Phosphate + Pyridoxine | cytosol | 3.1.3.74 | WP_073119646.1 or WP_073121777.1 | -
Thiazole phosphate synthesis | ATP + Dehydroglycine + 1-deoxy-D-xylulose 5-phosphate + H+ + IscS with bound sulfur + Nicotinamide adenine dinucleotide phosphate - reduced -> 4-Methyl-5-(2-phosphoethyl)-thiazole + AMP + CO2 + 2 H2O + IscS sulfur acceptor protein + Nicotinamide adenine dinucleotide phosphate + Diphosphate | cytosol | - | - | -
Thiamine-phosphate diphosphorylase | 2-Methyl-4-amino-5-hydroxymethylpyrimidine diphosphate + 4-Methyl-5-(2-phosphoethyl)-thiazole + H+ -> Diphosphate + Thiamin monophosphate | cytosol | 2.5.1.3 | WP_073118423.1 | -
Thiamine-phosphate kinase | ATP + Thiamin monophosphate -> ADP + Thiamine diphosphate | cytosol | 2.7.4.16 | WP_073118145.1 | -
ISC Cysteine desulfuration | L-Cysteine + IscS sulfur acceptor protein -> L-Alanine + IscS with bound sulfur | cytosol | - | WP_073118945.1 | -
ISC [2Fe-2S] regeneration | [2Fe-1S] desulfurated iron-sulfur cluster + IscS with bound sulfur + IscU scaffold protein -> 4 H+ + IscS sulfur acceptor protein + IscU with bound [2Fe-2S] cluster | cytosol | - | WP_073117979.1 and WP_073118945.1 | -
ISC [2Fe-2S] Synthesis II | Flavin adenine dinucleotide reduced + 2 Fe2+ + 2 IscS with bound sulfur + IscU with bound [2Fe-2S] cluster -> Flavin adenine dinucleotide oxidized + 6 H+ + 2 IscS sulfur acceptor protein + IscU with two bound [2Fe-2S] clusters | cytosol | - | WP_073117979.1 and WP_073118945.1 | -
ISC [4Fe-4S] Reduction | Flavin adenine dinucleotide reduced + 2 H+ + IscU with two bound [2Fe-2S] clusters -> Flavin adenine dinucleotide oxidized + IscU with bound [4Fe-4S] cluster | cytosol | - | WP_073117979.1 and WP_073118945.1 | -
ISC [4Fe-4S] Transfer | 4 H+ + IscU with bound [4Fe-4S] cluster -> [4Fe-4S] iron-sulfur cluster + IscU scaffold protein | cytosol | - | WP_073117979.1 and WP_073118945.1 | -
Lipoate synthase | [4Fe-4S] iron-sulfur cluster + 2 S-Adenosyl-L-methionine + H+ + Nicotinamide adenine dinucleotide + Octanoate (protein bound) -> [2Fe-2S] iron-sulfur cluster + 2 5'-Deoxyadenosine + 2 Fe2+ + Lipoate (protein bound) + 2 L-Methionine + Nicotinamide adenine dinucleotide - reduced | cytosol | - | WP_073120940.1 | -
Biotin synthase | [2Fe-2S] iron-sulfur cluster + S-Adenosyl-L-methionine + Dethiobiotin -> [2Fe-1S] desulfurated iron-sulfur cluster + Biotin + 5'-Deoxyadenosine + H+ + L-Methionine | cytosol | - | - | -
SUF [2Fe-2S] regeneration | [2Fe-1S] desulfurated iron-sulfur cluster + ATP + H2O + SufBCD scaffold complex + SufSE with bound sulfur -> ADP + 5 H+ + Phosphate + SufBCD with bound [2Fe-2S] cluster + SufSE sulfur acceptor complex | cytosol | - | WP_073118060.1 and WP_073118147.1 and WP_073118148.1 and WP_073118149.1 and WP_073118503.1 | -
SUF [2Fe-2S] Transfer | 4 H+ + SufBCD with bound [2Fe-2S] cluster -> [2Fe-2S] iron-sulfur cluster + SufBCD scaffold complex | cytosol | - | - | -
SUF Cysteine desulfuration | L-Cysteine + SufSE sulfur acceptor complex -> L-Alanine + SufSE with bound sulfur | cytosol | - | WP_073118060.1 and WP_073118503.1 | -
Biotin synthase | Dethiobiotin + 2 Sulfur <-> Biotin + Hydrogen sulfide | cytosol | 2.8.1.6 | - | -
5'-deoxyadenosine nuclosidase | 5'-Deoxyadenosine + H2O -> 5'-deoxyribose + Adenine | cytosol | - | WP_073121515.1 | -
Ferrochelatase | Fe2+ + Protoporphyrin -> 2 H+ + Protoheme | cytosol | 4.99.1.1 | WP_073119070.1 | -
Sirohydrochlorin ferrochelatase | Fe2+ + Sirohydrochlorin -> 3 H+ + Siroheme | cytosol | 4.99.1.4 | WP_073121881.1 | -
ISC [2Fe-2S] Transfer | 4 H+ + IscU with bound [2Fe-2S] cluster -> [2Fe-2S] iron-sulfur cluster + IscU scaffold protein | cytosol | - | WP_073117979.1 and WP_073118945.1 | -
Glutamyl-tRNA synthetase | ATP + L-Glutamate + TRNA (Glu) -> AMP + L-Glutamyl-tRNA(Glu) + Diphosphate | cytosol | 6.1.1.24 | WP_073118109.1 | -
Glutamyl-tRNA reductase | L-Glutamyl-tRNA(Glu) + H+ + Nicotinamide adenine dinucleotide phosphate - reduced -> L-Glutamate 1-semialdehyde + Nicotinamide adenine dinucleotide phosphate + TRNA (Glu) | cytosol | 1.2.1.70 | WP_073119065.1 | -
Glutamate-1-semialdehyde aminotransferase | L-Glutamate 1-semialdehyde <-> 5-Amino-4-oxopentanoate | cytosol | 5.4.3.8 | WP_073119055.1 | -
Porphobilinogen synthase | 2 5-Amino-4-oxopentanoate -> H+ + 2 H2O + Porphobilinogen | cytosol | 4.2.1.24 | WP_073119058.1 | -
Hydroxymethylbilane synthase | H2O + 4 Porphobilinogen -> Hydroxymethylbilane + 4 Ammonium | cytosol | 4.3.1.8 | WP_073119062.1 | -
Uroporphyrinogen-III synthase | Hydroxymethylbilane -> H2O + Uroporphyrinogen III | cytosol | 4.2.1.75 | WP_073121881.1 | -
Uroporphyrinogen methyltransferase | 2 S-Adenosyl-L-methionine + Uroporphyrinogen III -> 2 S-Adenosyl-L-homocysteine + Dihydrosirohydrochlorin + H+ | cytosol | 2.1.1.107 | WP_073121881.1 | -
Sirohydrochlorin dehydrogenase (NAD) | Dihydrosirohydrochlorin + Nicotinamide adenine dinucleotide -> H+ + Nicotinamide adenine dinucleotide - reduced + Sirohydrochlorin | cytosol | 1.3.1.76 | WP_073121881.1 | -
Uroporphyrinogen decarboxylase (uroporphyrinogen III) | 4 H+ + Uroporphyrinogen III -> 4 CO2 + Coproporphyrinogen III | cytosol | 4.1.1.37 | WP_073119052.1 | -
Coproporphyrinogen oxidase (O2 required) | Coproporphyrinogen III + 2 H+ + O2 -> 2 CO2 + 2 H2O + Protoporphyrinogen IX | cytosol | 1.3.3.3 | WP_073119761.1 or WP_073122197.1 | -
Protoporphyrinogen oxidase (aerobic) | 1.5 O2 + Protoporphyrinogen IX -> 3 H2O + Protoporphyrin | cytosol | 1.3.3.4 | WP_073119072.1 or WP_073120346.1 or WP_073121705.1 | -
Oxygen Independent coproporphyrinogen-III oxidase | 2 S-Adenosyl-L-methionine + Coproporphyrinogen III -> 2 CO2 + 2 5'-Deoxyadenosine + 2 L-Methionine + Protoporphyrinogen IX | cytosol | 1.3.99.22 | WP_073120660.1 | -
O-Phospho-4-hydroxy-L-threonine:2-oxoglutarate aminotransferase | L-Glutamate + 2-Oxo-3-hydroxy-4-phosphobutanoate <-> 2-Oxoglutarate + O-Phospho-4-hydroxy-L-threonine | cytosol | 2.6.1.52 | WP_073120780.1 | -
4-Hydroxy-L-threonine synthase | H2O + O-Phospho-4-hydroxy-L-threonine -> 4-Hydroxy-L-threonine + Phosphate | cytosol | 4.2.3.1 | WP_073120391.1 | -
4-Hydroxy-L-threonine kinase | 4-Hydroxy-L-threonine + ATP -> ADP + H+ + O-Phospho-4-hydroxy-L-threonine | cytosol | 2.7.1 | - | -
4-amino-2-methyl-5-phosphomethylpyrimidine synthetase | 5-amino-1-(5-phospho-D-ribosyl)imidazole + H2O -> 4-Amino-2-methyl-5-phosphomethylpyrimidine + 2 Formate + 4 H+ | cytosol | - | WP_073118431.1 | -
Phosphomethylpyrimidine kinase | 4-Amino-2-methyl-5-phosphomethylpyrimidine + ATP -> 2-Methyl-4-amino-5-hydroxymethylpyrimidine diphosphate + ADP | cytosol | 2.7.4.7 | WP_073118427.1 | -
2-Methyl-4-amino-5-hydroxymethylpyrimidine diphosphatase | 2-Methyl-4-amino-5-hydroxymethylpyrimidine diphosphate + H2O -> 4-Amino-2-methyl-5-phosphomethylpyrimidine + H+ + Phosphate | cytosol | - | WP_073121777.1 | -
4-amino-2-methyl-5-phosphomethylpyrimidine synthetase | 5-amino-1-(5-phospho-D-ribosyl)imidazole + H2O + Nicotinamide adenine dinucleotide -> 4-Amino-2-methyl-5-phosphomethylpyrimidine + 2 Formate + 3 H+ + Nicotinamide adenine dinucleotide - reduced | cytosol | - | WP_073118431.1 | -
Aspartate 1-decarboxylase | L-Aspartate + H+ -> Beta-Alanine + CO2 | cytosol | 4.1.1.15 | WP_073118284.1 | -
Pantothenate synthase | Beta-Alanine + ATP + (R)-Pantoate -> AMP + H+ + (R)-Pantothenate + Diphosphate | cytosol | 6.3.2.1 | WP_073118286.1 | -
Pantothenate kinase | ATP + (R)-Pantothenate -> D-4'-Phosphopantothenate + ADP + H+ | cytosol | 2.7.1.33 | WP_073121182.1 | -
Phosphopantothenate-cysteine ligase | D-4'-Phosphopantothenate + CTP + L-Cysteine -> N-((R)-4-Phosphopantothenoyl)-L-cysteine + CMP + H+ + Diphosphate | cytosol | 6.3.2.5 | WP_073120368.1 | -
Phosphopantothenoylcysteine decarboxylase | N-((R)-4-Phosphopantothenoyl)-L-cysteine + H+ -> CO2 + Pantetheine 4'-phosphate | cytosol | 4.1.1.36 | WP_073120368.1 | -
Pantetheine-phosphate adenylyltransferase | ATP + H+ + Pantetheine 4'-phosphate -> Dephospho-CoA + Diphosphate | cytosol | 2.7.7.3 | WP_073119542.1 | -
Dephospho-CoA kinase | ATP + Dephospho-CoA -> ADP + Coenzyme A + H+ | cytosol | 2.7.1.24 | WP_073121532.1 | -
L-aspartate oxidase | L-Aspartate + O2 -> H+ + Hydrogen peroxide + Iminoaspartate | cytosol | 1.4.3.16 | - | -
Quinolinate synthase | Dihydroxyacetone phosphate + Iminoaspartate -> 2 H2O + Phosphate + Quinolinate | cytosol | 2.5.1.72 | WP_073122215.1 | -
Nicotinate-nucleotide diphosphorylase (carboxylating) | 2 H+ + 5-Phospho-alpha-D-ribose 1-diphosphate + Quinolinate -> CO2 + Nicotinate D-ribonucleotide + Diphosphate | cytosol | 2.4.2.19 | WP_073121647.1 | -
3,4-Dihydroxy-2-butanone-4-phosphate synthase | D-Ribulose 5-phosphate -> 3,4-dihydroxy-2-butanone 4-phosphate + Formate + H+ | cytosol | 4.1.99.12 | WP_073120512.1 | -
Riboflavin synthase | 4-(1-D-Ribitylamino)-5-aminouracil + 3,4-dihydroxy-2-butanone 4-phosphate -> 6,7-Dimethyl-8-(1-D-ribityl)lumazine + 2 H2O + Phosphate | cytosol | 2.5.1.78 | WP_073120138.1 or (WP_073120138.1 and WP_073122427.1) | -
Riboflavin synthase | 2 6,7-Dimethyl-8-(1-D-ribityl)lumazine -> 4-(1-D-Ribitylamino)-5-aminouracil + Riboflavin | cytosol | 2.5.1.9 | WP_073120138.1 or (WP_073120138.1 and WP_073122427.1) | -
Riboflavin kinase | ATP + Riboflavin -> ADP + FMN + H+ | cytosol | 2.7.1.26 | WP_073117842.1 | -
FMN adenylyltransferase | ATP + FMN + H+ -> Flavin adenine dinucleotide oxidized + Diphosphate | cytosol | 2.7.7.2 | WP_073117842.1 | -
FMN reductase | FMN + H+ + Nicotinamide adenine dinucleotide - reduced -> Reduced FMN + Nicotinamide adenine dinucleotide | cytosol | 1.5.1.42 | WP_073119323.1 | -
Erythrose 4-phosphate dehydrogenase | D-Erythrose 4-phosphate + H2O + Nicotinamide adenine dinucleotide <-> 4-Phospho-D-erythronate + 2 H+ + Nicotinamide adenine dinucleotide - reduced | cytosol | 1.2.1.72 | WP_073119708.1 | -
Erythronate 4-phosphate (4per) dehydrogenase | 4-Phospho-D-erythronate + Nicotinamide adenine dinucleotide <-> H+ + Nicotinamide adenine dinucleotide - reduced + 2-Oxo-3-hydroxy-4-phosphobutanoate | cytosol | 1.1.1.290 | WP_073118541.1 | -
GDP diphosphokinase | ATP + GDP -> AMP + H+ + Guanosine 3',5'-bis(diphosphate) | cytosol | 2.7.6.5 | WP_073121133.1 | -
Guanosine-3',5'-bis(diphosphate) 3'-diphosphatase | H2O + Guanosine 3',5'-bis(diphosphate) -> GDP + Diphosphate | cytosol | 3.1.7.2 | WP_073121133.1 or WP_073122005.1 | -
Glutathione oxidoreductase | Oxidized glutathione + H+ + Nicotinamide adenine dinucleotide phosphate - reduced <-> 2 Reduced glutathione + Nicotinamide adenine dinucleotide phosphate | cytosol | 1.8.1.7 | - | -
GTP cyclohydrolase I | GTP + H2O -> 2-Amino-4-hydroxy-6-(erythro-1,2,3-trihydroxypropyl)dihydropteridine triphosphate + Formate + H+ | cytosol | 3.5.4.16 | WP_073121684.1 | -
Dihydroneopterin triphosphate pyrophosphatase | 2-Amino-4-hydroxy-6-(erythro-1,2,3-trihydroxypropyl)dihydropteridine triphosphate + H2O -> Dihydroneopterin monophosphate + H+ + Diphosphate | cytosol | 3.6.1.67 | WP_073118855.1 or WP_073119970.1 or WP_073120625.1 | -
Dihydroneopterin monophosphate dephosphorylase | Dihydroneopterin monophosphate + H2O -> Dihydroneopterin + Phosphate | cytosol | 3.6.1.- | WP_073118855.1 or WP_073119970.1 or WP_073120625.1 | -
Dihydroneopterin aldolase reversible | Dihydroneopterin <-> 6-hydroxymethyl dihydropterin + Glycolaldehyde | cytosol | 4.1.2.25 | WP_073118017.1 or WP_073118327.1 | -
6-hydroxymethyl-dihydropterin pyrophosphokinase | 6-hydroxymethyl dihydropterin + ATP -> 6-hydroxymethyl-dihydropterin pyrophosphate + AMP + H+ | cytosol | 2.7.6.3 | WP_073120987.1 | -
GTP cyclohydrolase II (25drapp) | GTP + 3 H2O -> 2,5-Diamino-6-(ribosylamino)-4-(3H)-pyrimidinone 5'-phosphate + Formate + 2 H+ + Diphosphate | cytosol | 3.5.4.25 | WP_073120512.1 | -
Diaminohydroxyphosphoribosylaminopryrimidine deaminase (25drapp) | 2,5-Diamino-6-(ribosylamino)-4-(3H)-pyrimidinone 5'-phosphate + H+ + H2O -> 5-Amino-6-(5'-phosphoribosylamino)uracil + Ammonium | cytosol | 3.5.4.26 | WP_073120351.1 | -
5-amino-6-(5-phosphoribosylamino)uracil reductase | 5-Amino-6-(5'-phosphoribosylamino)uracil + H+ + Nicotinamide adenine dinucleotide phosphate - reduced -> 5-Amino-6-(5'-phosphoribitylamino)uracil + Nicotinamide adenine dinucleotide phosphate | cytosol | 1.1.1.193 | WP_073120351.1 | -
Pyrimidine phosphatase | 5-Amino-6-(5'-phosphoribitylamino)uracil + H2O -> 4-(1-D-Ribitylamino)-5-aminouracil + Phosphate | cytosol | 3.1.3.- | - | -
GTP diphosphokinase | ATP + GTP -> AMP + Guanosine 3'-diphosphate 5'-triphosphate + H+ | cytosol | 2.7.6.5 | WP_073121133.1 | -
Guanosine 3'-diphosphate 5'-triphosphate 3'-diphosphatase | Guanosine 3'-diphosphate 5'-triphosphate + H2O -> GTP + Diphosphate | cytosol | 3.1.7.2 | WP_073121133.1 or WP_073122005.1 | -
Hydroxymethylpyrimidine kinase (ATP) | 4-Amino-5-hydroxymethyl-2-methylpyrimidine + ATP -> 4-Amino-2-methyl-5-phosphomethylpyrimidine + ADP + H+ | cytosol | 2.7.1.49 | WP_073118427.1 | -
Isochorismate synthase | Chorismate <-> Isochorismate | cytosol | 5.4.4.2 | WP_084730266.1 | -
Isopentenyl-diphosphate D-isomerase | Isopentenyl diphosphate <-> Dimethylallyl diphosphate | cytosol | 5.3.3.2 | WP_073117732.1 or WP_073118931.1 | -
Dimethylallyltranstransferase | Dimethylallyl diphosphate + Isopentenyl diphosphate -> Geranyl diphosphate + Diphosphate | cytosol | 2.5.1.1 | WP_073118043.1 or WP_073122392.1 | -
Geranyltranstransferase | Geranyl diphosphate + Isopentenyl diphosphate -> Farnesyl diphosphate + Diphosphate | cytosol | 2.5.1.10 | WP_073118043.1 or WP_073119507.1 or WP_073122392.1 | -
Octaprenyl pyrophosphate synthase | Farnesyl diphosphate + 5 Isopentenyl diphosphate -> All-trans-Octaprenyl diphosphate + 5 Diphosphate | cytosol | 2.5.1.90 | WP_073118043.1 | -
1,4-dihydroxy-2-naphthoate octaprenyltransferase | 1,4-Dihydroxy-2-naphthoate + H+ + All-trans-Octaprenyl diphosphate -> 2-Demethylmenaquinol 8 + CO2 + Diphosphate | cytosol | 2.5.1.74 | WP_073122105.1 | -
S-adenosylmethione:2-demthylmenaquinole methyltransferase (menaquinone 8) | 2-Demethylmenaquinol 8 + S-Adenosyl-L-methionine -> S-Adenosyl-L-homocysteine + H+ + Menaquinol 8 | cytosol | 2.1.1.163 | WP_073117789.1 or WP_073118206.1 or WP_073120604.1 | -
Undecaprenyl diphosphate synthase | Farnesyl diphosphate + 8 Isopentenyl diphosphate -> 8 Diphosphate + Undecaprenyl diphosphate | cytosol | 2.5.1, 2.5.1.31, 2.5.1. | WP_073118211.1 | -
Lipoyl(octanoyl) transferase | H+ + Octanoyl-ACP (n-C8:0ACP) -> Acyl carrier protein + Octanoate (protein bound) | cytosol | - | WP_073121765.1 | -
3-methyl-2-oxobutanoate hydroxymethyltransferase | 3-Methyl-2-oxobutanoate + H2O + 5,10-Methylenetetrahydrofolate -> 2-Dehydropantoate + 5,6,7,8-Tetrahydrofolate | cytosol | 2.1.2.11 | WP_073117719.1 | -
2-dehydropantoate 2-reductase | 2-Dehydropantoate + H+ + Nicotinamide adenine dinucleotide phosphate - reduced -> Nicotinamide adenine dinucleotide phosphate + (R)-Pantoate | cytosol | 1.1.1.169 | WP_073117799.1 | -
NAD diphosphatase | H2O + Nicotinamide adenine dinucleotide -> AMP + 2 H+ + NMN | cytosol | 3.6.1.9 | WP_073119316.1 | -
Nicotinamide-nucleotide adenylyltransferase | ATP + H+ + NMN -> Nicotinamide adenine dinucleotide + Diphosphate | cytosol | 2.7.7.18 | WP_073118467.1 or WP_073119030.1 | -
NAD kinase | ATP + Nicotinamide adenine dinucleotide -> ADP + H+ + Nicotinamide adenine dinucleotide phosphate | cytosol | 2.7.1.23 | WP_073118213.1 | -
NAD nucleosidase | H2O + Nicotinamide adenine dinucleotide -> ADPribose + H+ + Nicotinamide | cytosol | 3.5.1.- | - | -
Nicotinamidase | H2O + Nicotinamide -> Nicotinate + Ammonium | cytosol | 3.5.1.19 | WP_073119466.1 | -
NAD synthase (nh3) | ATP + Deamino-NAD+ + Ammonium -> AMP + H+ + Nicotinamide adenine dinucleotide + Diphosphate | cytosol | 6.3.1.5 | WP_073118236.1 | -
Ribosylnicotinamide kinase | ATP + N Ribosylnicotinamide C11H15N2O5 -> ADP + H+ + NMN | cytosol | 2.7.1.22 | WP_073119030.1 | -
O-succinylbenzoate-CoA synthase | 2-Succinyl-6-hydroxy-2,4-cyclohexadiene-1-carboxylate -> H2O + O-Succinylbenzoate | cytosol | 4.2.1.113 | WP_073122100.1 | -
O-succinylbenzoate-CoA ligase | ATP + Coenzyme A + O-Succinylbenzoate -> AMP + Diphosphate + O-Succinylbenzoyl-CoA | cytosol | 6.2.1.26 | WP_073117669.1 | -
Naphthoate synthase | O-Succinylbenzoyl-CoA -> Coenzyme A + 1,4-Dihydroxy-2-naphthoate | cytosol | 4.1.3.36 | WP_073122493.1 | -
Tyrosine lyase | S-Adenosyl-L-methionine + Nicotinamide adenine dinucleotide phosphate - reduced + L-Tyrosine -> P-Cresol + 5'-Deoxyadenosine + Dehydroglycine + H+ + L-Methionine + Nicotinamide adenine dinucleotide phosphate | cytosol | 4.1.99.19 | WP_073118421.1 | -